MapMan bin: Protein modification > targeting peptide maturation > mitochondrion > IMP inner mitochondrial membrane signal peptidase heterodimer > component IMP1
Species: Salvia bowleyana
Database: MapMan bin assignment (PLAZA 5.0)
Identifier: 18.11.2.1.1
Parent bin: Protein modification > targeting peptide maturation > mitochondrion > IMP inner mitochondrial membrane signal peptidase heterodimer

Genes assigned to this bin (1):
- SalBow8G3351
